Srm
Organism: Rattus norvegicus (translated from human by orthology)
Evidence: text mining, prediction, high-throughput screens or automatic expansion of pathway diagrams; not curated as such by hand
Identifier: M0RCX8

Text-mined or predicted regulation:
- E2f4 regulates transcription of Srm [ARACNe-GTEx, PAZAR, DoRothEA confidence D; PMID 21247883]
- Ets1 regulates transcription of Srm [PAZAR, DoRothEA confidence D; PMID 20019798]
- Mitf regulates transcription of Srm [PAZAR, DoRothEA confidence D; PMID 21258399]
- Transcription factors without a cited paper, each regulates transcription of Srm: Creb1, Tfap2a [RegNetwork, TRED, DoRothEA confidence D]; Egr1, Fos, Foxp1 [PAZAR, DoRothEA confidence D]